# COL4A5
Organism: Callithrix jacchus

Receptors in cell-cell communication lists:
1. ADGRG6: listed by ConnectomeDB2025; inferred from the human pair; PMID 25118328
2. DDR2: listed by ConnectomeDB2025; inferred from the human pair; PMID 9659900
3. ENSCJAG00000019860: listed by ConnectomeDB2025; inferred from the human pair; PMID 9659900
4. ITGA2: listed by ConnectomeDB2025; inferred from the human pair; PMID 10381815
5. ITGB1: listed by ConnectomeDB2025; inferred from the human pair; PMID 10381815